# RNA processing > organelle machinery > post-transcriptional gene expression regulation > plastidial mRNA processing factor (CRP1)

Organism: Digitaria exilis
Source: MapMan bin assignment (PLAZA 5.0)

Genes assigned to this bin (2):
- Dexi2A01G0029460
- Dexi2B01G0028320

Identifier: 16.11.5.2
Parent bin: RNA processing > organelle machinery > post-transcriptional gene expression regulation
